CDP-diacylglycerol biosynthesis in Acinetobacter puyangensis

Class: Phospholipid metabolism. Proteins placed by automatic annotation (unreviewed entries).

Sub-pathway: CDP-diacylglycerol from sn-glycerol 3-phosphate
Step 1 of 3: glycerol-3-phosphate 1-O-acyltransferase (EC 2.3.1.15). Genes: plsB (SAMN05421731_101153, A0A240E4J1)
  sn-glycerol 3-phosphate + an acyl-CoA = a 1-acyl-sn-glycero-3-phosphate + CoA [RHEA:15325]
Step 3 of 3: phosphatidate cytidylyltransferase (EC 2.7.7.41). Genes: SAMN05421731_104295 (A0A240EAK6)
  a 1,2-diacyl-sn-glycero-3-phosphate + CTP + H(+) = a CDP-1,2-diacyl-sn-glycerol + diphosphate [RHEA:16229]
